Pathway: Dioxin degradation - Devosia salina
KEGG pathway dsal00621
Organism: Devosia salina (Prokaryotes > Bacteria > Alphaproteobacteria > Devosia)
The steps and any description are KEGG's general ones. This genome's genes are matched to them by orthology.
Class: Metabolism > Xenobiotics biodegradation and metabolism

[Reactions]
- 2-Hydroxy-2,4-pentadienoate => 4-Hydroxy-2-oxopentanoate. 2-Hydroxy-2,4-pentadienoate + H2O <=> 4-Hydroxy-2-oxopentanoate (R02601, EC 4.2.1.80). Catalysed by 2-keto-4-pentenoate hydratase: K1X15_01150.
- 2-Hydroxymuconate <=> gamma-Oxalocrotonate (R03966, EC 5.3.2.6). Catalysed by 4-oxalocrotonate tautomerase: K1X15_17535.
- gamma-Oxalocrotonate => 2-Hydroxy-2,4-pentadienoate. gamma-Oxalocrotonate <=> 2-Hydroxy-2,4-pentadienoate + CO2 (R02602, EC 4.1.1.77). Catalysed by 2-oxo-3-hexenedioate decarboxylase: K1X15_13430.
